Organism: Brevirhabdus pacifica. Proteins placed by automatic annotation (unreviewed entries).

Sub-pathway: L-glutamate 5-semialdehyde from L-glutamate
Step 1 of 2: glutamate 5-kinase (EC 2.7.2.11). Genes: proB (BV394_01385, A0A1U7DF68)
  L-glutamate + ATP = L-glutamyl 5-phosphate + ADP [RHEA:14877]
Step 2 of 2: glutamate-5-semialdehyde dehydrogenase (EC 1.2.1.41). Genes: proA (BV394_01390, A0A1U7DLL8)
  L-glutamate 5-semialdehyde + phosphate + NADP(+) = L-glutamyl 5-phosphate + NADPH + H(+) [RHEA:19541]

Sub-pathway: L-proline from L-glutamate 5-semialdehyde
Step 1 of 1: pyrroline-5-carboxylate reductase (EC 1.5.1.2). Genes: proC (BV394_12170, A0A1U7DK94)
  L-proline + NADP(+) = (S)-1-pyrroline-5-carboxylate + NADPH + 2 H(+) [RHEA:14109]
  L-proline + NAD(+) = (S)-1-pyrroline-5-carboxylate + NADH + 2 H(+) [RHEA:14105]

Pathway: L-proline biosynthesis (amino-acid biosynthesis) in Brevirhabdus pacifica.
